Target: SERPINB9
Organism: Homo sapiens
Evidence: text mining, prediction, high-throughput screens or automatic expansion of pathway diagrams; not curated as such by hand
Identifier: P50453
Protein name: Serpin B9

Text-mined or predicted regulation:
1. Transcription factors without a cited paper, each regulates transcription of SERPINB9: CEBPA, CTCF, FOS, FOXA1, GATA3, MITF, SOX2, STAT1, TFAP2C, ZNF263 [PAZAR, DoRothEA confidence D]; EGR1 [ENCODE-proximal, PAZAR, DoRothEA confidence D]; ETS1, HIF1A [ARACNe-GTEx, PAZAR, DoRothEA confidence D]; HNF4A [HOCOMOCO, PAZAR, DoRothEA confidence C]; ZNF766 [ReMap, DoRothEA confidence D]